Pyrimidine degradation in Lentilitoribacter Alg239-R112

Genome GCF_900537175.1 (Alphaproteobacteria); 7 of 7 orthologous groups present.

- SsuD, Pyrimidine monooxygenase RutA (COG2141; EC 1.14.99.46): G3W54_RS06475 (WP_162652283.1, 386 aa), G3W54_RS09480 (WP_162652819.1, 385 aa)
- PncA, Ureidoacrylate amidohydrolase (COG1335; EC 3.5.1.110): G3W54_RS05150 (WP_162652041.1, 201 aa)
- RidA, Enamine deaminase RidA (COG0251; EC 3.5.99.10): G3W54_RS01340 (WP_162651362.1, 118 aa), G3W54_RS10015 (WP_162652919.1, 132 aa), G3W54_RS12875 (WP_162653423.1, 132 aa), G3W54_RS13745 (WP_162653810.1, 154 aa), G3W54_RS17730 (WP_162654632.1, 127 aa)
- NfnB, Malonic semialdehyde reductase (COG0778; EC 1.1.1.298): G3W54_RS08795 (WP_162652696.1, 207 aa), G3W54_RS18245 (WP_162654723.1, 228 aa)
- YdfG, 3-hydroxy acid dehydrogenase (COG4221; 1.1.1.298;EC 1.1.1.381): G3W54_RS10315 (WP_162652972.1, 63 aa)
- RutF, NADH-flavin reductase (COG1853; EC 1.5.1.42): G3W54_RS06465 (WP_162652282.1, 164 aa), G3W54_RS09475 (WP_162652818.1, 199 aa)
- UraA, Xanthine/uracil permease (COG2233): G3W54_RS04790 (WP_162651984.1, 464 aa)
